Glycerophospholipid metabolism in Deinococcus hopiensis KR 140
Subsystem of EMBL GEMs Deinococcus hopiensis KR 140, a genome-scale metabolic model of Deinococcus hopiensis KR 140. It holds 115 reactions and 17 genes.
The model file names no subsystems; reactions are grouped by the subsystem or pathway that their identifiers have in BiGG, VMH, KEGG or MetaCyc, so a group may be only a fragment of its pathway.

- Dodecanoyl-ACP (n-C12:0ACP) + H+ + Phosphate → Acyl carrier protein + Dodecanoly-phosphate (n-C12:0) in the cytosol. Acyl-(acyl carrier protein):phosphate acyltransferase (C12:0), encoded by WP_084049953.1.
- Dodecanoly-phosphate (n-C12:0) + Glycerol 3-phosphate → 1-dodecanoyl-sn-glycerol 3-phosphate + H+ + Phosphate in the cytosol. Acyl-phosphate:glycerol-3-phosphate acyltransferase (C12:0), encoded by WP_084049617.1 or WP_084050735.1.
- 1-dodecanoyl-sn-glycerol 3-phosphate + Dodecanoyl-ACP (n-C12:0ACP) → Acyl carrier protein + 1,2-didodecanoyl-sn-glycerol 3-phosphate in the cytosol. 1-tetradecanoyl-sn-glycerol 3-phosphate O-acyltransferase (n-C12:0) (EC 2.3.1.51), encoded by WP_084048040.1 or WP_084051017.1.
- CTP + H+ + 1,2-didodecanoyl-sn-glycerol 3-phosphate → CDP-1,2-didodecanoylglycerol + Diphosphate in the cytosol. CDP-diacylglycerol synthetase (n-C12:0) (EC 2.7.7.41), encoded by WP_084048787.1 or WP_084048849.1.
- CDP-1,2-didodecanoylglycerol + Glycerol 3-phosphate → CMP + H+ + Phosphatidylglycerophosphate (didodecanoyl, n-C12:0) in the cytosol. Phosphatidylglycerol synthase (n-C12:0) (EC 2.7.8.5), no gene assigned.
- Dodecanoly-phosphate (n-C12:0) + H2O → Dodecanoate (n-C12:0) + 2 H+ + Phosphate in the cytosol. Acylphosphatase (C12:0), encoded by WP_084049642.1.
- 2-Acyl-sn-glycero-3-phosphoethanolamine (n-C12:0) + ATP + Dodecanoate (n-C12:0) → AMP + Phosphatidylethanolamine (didodecanoyl, n-C12:0) + Diphosphate in the cytosol. 2-acyl-glycerophospho-ethanolamine acyltransferase (n-C12:0), encoded by WP_084046579.1 or WP_084050488.1.
- 2-Acyl-sn-glycero-3-phosphoglycerol (n-C12:0) + ATP + Dodecanoate (n-C12:0) → AMP + Phosphatidylglycerol (didodecanoyl, n-C12:0) + Diphosphate in the cytosol. 2-acyl-glycerophospho-glycerol acyltransferase (n-C12:0), encoded by WP_084046579.1 or WP_084050488.1.
- H+ + Myristoyl-ACP (n-C14:0ACP) + Phosphate → Acyl carrier protein + Tetradecanoyl-phosphate (n-C14:0) in the cytosol. Acyl-(acyl carrier protein):phosphate acyltransferase (C14:0), encoded by WP_084049953.1.
- Glycerol 3-phosphate + Tetradecanoyl-phosphate (n-C14:0) → 1-tetradecanoyl-sn-glycerol 3-phosphate + H+ + Phosphate in the cytosol. Acyl-phosphate:glycerol-3-phosphate acyltransferase (C14:0), encoded by WP_084049617.1 or WP_084050735.1.
- 1-tetradecanoyl-sn-glycerol 3-phosphate + Myristoyl-ACP (n-C14:0ACP) → Acyl carrier protein + 1,2-ditetradecanoyl-sn-glycerol 3-phosphate in the cytosol. 1-tetradecanoyl-sn-glycerol 3-phosphate O-acyltransferase (n-C14:0) (EC 2.3.1.51), encoded by WP_084048040.1 or WP_084051017.1.
- CTP + H+ + 1,2-ditetradecanoyl-sn-glycerol 3-phosphate → CDP-1,2-ditetradecanoylglycerol + Diphosphate in the cytosol. CDP-diacylglycerol synthetase (n-C14:0) (EC 2.7.7.41), encoded by WP_084048787.1 or WP_084048849.1.
- CDP-1,2-ditetradecanoylglycerol + L-Serine → CMP + H+ + Phosphatidylserine (ditetradecanoyl, n-C14:0) in the cytosol. Phosphatidylserine syntase (n-C14:0), no gene assigned.
- H+ + Phosphatidylserine (ditetradecanoyl, n-C14:0) → CO2 + Phosphatidylethanolamine (ditetradecanoyl, n-C14:0) in the cytosol. Phosphatidylserine decarboxylase (n-C14:0), no gene assigned.
- H2O + Tetradecanoyl-phosphate (n-C14:0) → 2 H+ + Phosphate + Tetradecanoate (n-C14:0) in the cytosol. Acylphosphatase (C14:0), encoded by WP_084049642.1.
- 2-Acyl-sn-glycero-3-phosphoglycerol (n-C14:0) + ATP + Tetradecanoate (n-C14:0) → AMP + Phosphatidylglycerol (ditetradecanoyl, n-C14:0) + Diphosphate in the cytosol. 2-acyl-glycerophospho-glycerol acyltransferase (n-C14:0), encoded by WP_084046579.1 or WP_084050488.1.
- H+ + Phosphate + Cis-tetradec-7-enoyl-[acyl-carrier protein] (n-C14:1) → Acyl carrier protein + Tetradecanoyl-phosphate (n-C14:1) in the cytosol. Acyl-(acyl carrier protein):phosphate acyltransferase (C14:1), encoded by WP_084049953.1.
- Glycerol 3-phosphate + Tetradecanoyl-phosphate (n-C14:1) → 1-tetradec-7-enoyl-sn-glycerol 3-phosphate + H+ + Phosphate in the cytosol. Acyl-phosphate:glycerol-3-phosphate acyltransferase (C14:1), encoded by WP_084049617.1 or WP_084050735.1.
- 1-tetradec-7-enoyl-sn-glycerol 3-phosphate + Cis-tetradec-7-enoyl-[acyl-carrier protein] (n-C14:1) → Acyl carrier protein + 1,2-ditetradec-7-enoyl-sn-glycerol 3-phosphate in the cytosol. 1-tetradec-7-enoyl-sn-glycerol 3-phosphate O-acyltransferase (n-C14:1) (EC 2.3.1.51), encoded by WP_084048040.1 or WP_084051017.1.
- CTP + H+ + 1,2-ditetradec-7-enoyl-sn-glycerol 3-phosphate → CDP-1,2-ditetradec-7-enoylglycerol + Diphosphate in the cytosol. CDP-diacylglycerol synthetase (n-C14:1) (EC 2.7.7.41), encoded by WP_084048787.1.
- CDP-1,2-ditetradec-7-enoylglycerol + Glycerol 3-phosphate → CMP + H+ + Phosphatidylglycerophosphate (ditetradec-7-enoyl, n-C14:1) in the cytosol. Phosphatidylglycerol synthase (n-C14:1), no gene assigned.
- H2O + Tetradecanoyl-phosphate (n-C14:1) → 2 H+ + Phosphate + Tetradecenoate (n-C14:1) in the cytosol. Acylphosphatase (C14:1), encoded by WP_084049642.1.
- 2-Acyl-sn-glycero-3-phosphoethanolamine (n-C14:1) + ATP + Tetradecenoate (n-C14:1) → AMP + Phosphatidylethanolamine (ditetradec-7-enoyl, n-C14:1) + Diphosphate in the cytosol. 2-acyl-glycerophospho-ethanolamine acyltransferase (n-C14:1), encoded by WP_084046579.1 or WP_084050488.1.
- 2-Acyl-sn-glycero-3-phosphoglycerol (n-C14:1) + ATP + Tetradecenoate (n-C14:1) → AMP + Phosphatidylglycerol (ditetradec-7-enoyl, n-C14:1) + Diphosphate in the cytosol. 2-acyl-glycerophospho-glycerol acyltransferase (n-C14:1), encoded by WP_084046579.1 or WP_084050488.1.
- H+ + Palmitoyl-ACP (n-C16:0ACP) + Phosphate → Acyl carrier protein + Hexadecanoyl-phosphate (n-C16:0) in the cytosol. Acyl-(acyl carrier protein):phosphate acyltransferase (C16:0), encoded by WP_084049953.1.
- Glycerol 3-phosphate + Hexadecanoyl-phosphate (n-C16:0) → 1-hexadecanoyl-sn-glycerol 3-phosphate + H+ + Phosphate in the cytosol. Acyl-phosphate:glycerol-3-phosphate acyltransferase (C16:0), encoded by WP_084049617.1 or WP_084050735.1.
- 1-hexadecanoyl-sn-glycerol 3-phosphate + Palmitoyl-ACP (n-C16:0ACP) → Acyl carrier protein + 1,2-dihexadecanoyl-sn-glycerol 3-phosphate in the cytosol. 1-hexadecanoyl-sn-glycerol 3-phosphate O-acyltransferase (n-C16:0) (EC 2.3.1.51), encoded by WP_084048040.1 or WP_084051017.1.
- CTP + H+ + 1,2-dihexadecanoyl-sn-glycerol 3-phosphate → CDP-1,2-dihexadecanoylglycerol + Diphosphate in the cytosol. CDP-diacylglycerol synthetase (n-C16:0) (EC 2.7.7.41), encoded by WP_084048787.1 or WP_084048849.1.
- CDP-1,2-dihexadecanoylglycerol + Glycerol 3-phosphate → CMP + H+ + Phosphatidylglycerophosphate (dihexadecanoyl, n-C16:0) in the cytosol. Phosphatidylglycerol synthase (n-C16:0) (EC 2.7.8.5), no gene assigned.
- H2O + Phosphatidylglycerophosphate (dihexadecanoyl, n-C16:0) → Phosphatidylglycerol (dihexadecanoyl, n-C16:0) + Phosphate in the cytosol. Phosphatidylglycerol phosphate phosphatase (n-C16:0) (EC 3.1.3.27), no gene assigned.
- CDP-1,2-dihexadecanoylglycerol + L-Serine → CMP + H+ + Phosphatidylserine (dihexadecanoyl, n-C16:0) in the cytosol. Phosphatidylserine syntase (n-C16:0) (EC 2.7.8.8), no gene assigned.
- H+ + Phosphatidylserine (dihexadecanoyl, n-C16:0) → CO2 + Phosphatidylethanolamine (dihexadecanoyl, n-C16:0) in the cytosol. Phosphatidylserine decarboxylase (n-C16:0) (EC 4.1.1.65), no gene assigned.
- H2O + Hexadecanoyl-phosphate (n-C16:0) → 2 H+ + Hexadecanoate (n-C16:0) + Phosphate in the cytosol. Acylphosphatase (C16:0), encoded by WP_084049642.1.
- 2-Acyl-sn-glycero-3-phosphoethanolamine (n-C16:0) + ATP + Hexadecanoate (n-C16:0) → AMP + Phosphatidylethanolamine (dihexadecanoyl, n-C16:0) + Diphosphate in the cytosol. 2-acyl-glycerophospho-ethanolamine acyltransferase (n-C16:0) (EC 2.3.1.40), encoded by WP_084046579.1 or WP_084050488.1.
- H+ + Cis-hexadec-9-enoyl-[acyl-carrier protein] (n-C16:1) + Phosphate → Acyl carrier protein + Hexadecanoyl-phosphate (n-C16:1) in the cytosol. Acyl-(acyl carrier protein):phosphate acyltransferase (C16:1), encoded by WP_084049953.1.
- Glycerol 3-phosphate + Hexadecanoyl-phosphate (n-C16:1) → 1-hexadec-9-enoyl-sn-glycerol 3-phosphate + H+ + Phosphate in the cytosol. Acyl-phosphate:glycerol-3-phosphate acyltransferase (C16:1), encoded by WP_084049617.1 or WP_084050735.1.
- 1-hexadec-9-enoyl-sn-glycerol 3-phosphate + Cis-hexadec-9-enoyl-[acyl-carrier protein] (n-C16:1) → Acyl carrier protein + 1,2-dihexadec-9-enoyl-sn-glycerol 3-phosphate in the cytosol. 1-hexadec-7-enoyl-sn-glycerol 3-phosphate O-acyltransferase (n-C16:1) (EC 2.3.1.51), encoded by WP_084048040.1 or WP_084051017.1.
- CTP + H+ + 1,2-dihexadec-9-enoyl-sn-glycerol 3-phosphate → CDP-1,2-dihexadec-9-enoylglycerol + Diphosphate in the cytosol. CDP-diacylglycerol synthetase (n-C16:1) (EC 2.7.7.41), encoded by WP_084048787.1 or WP_084048849.1.
- CDP-1,2-dihexadec-9-enoylglycerol + Glycerol 3-phosphate → CMP + H+ + Phosphatidylglycerophosphate (dihexadec-9-enoyl, n-C16:1) in the cytosol. Phosphatidylglycerol synthase (n-C16:1) (EC 2.7.8.5), no gene assigned.
- H2O + Hexadecanoyl-phosphate (n-C16:1) → 2 H+ + Hexadecenoate (n-C16:1) + Phosphate in the cytosol. Acylphosphatase (C16:1), encoded by WP_084049642.1.
- 2-Acyl-sn-glycero-3-phosphoethanolamine (n-C16:1) + ATP + Hexadecenoate (n-C16:1) → AMP + Phosphatidylethanolamine (dihexadec-9enoyl, n-C16:1) + Diphosphate in the cytosol. 2-acyl-glycerophospho-ethanolamine acyltransferase (n-C16:1), encoded by WP_084046579.1 or WP_084050488.1.
- 2-Acyl-sn-glycero-3-phosphoglycerol (n-C16:1) + ATP + Hexadecenoate (n-C16:1) → AMP + Phosphatidylglycerol (dihexadec-9-enoyl, n-C16:1) + Diphosphate in the cytosol. 2-acyl-glycerophospho-glycerol acyltransferase (n-C16:1), encoded by WP_084046579.1 or WP_084050488.1.
- H+ + Octadecanoyl-ACP (n-C18:0ACP) + Phosphate → Acyl carrier protein + Octadecanoyl-phosphate (n-C18:0) in the cytosol. Acyl-(acyl carrier protein):phosphate acyltransferase (C18:0), encoded by WP_084049953.1.
- Glycerol 3-phosphate + Octadecanoyl-phosphate (n-C18:0) → 1-octadecanoyl-sn-glycerol 3-phosphate + H+ + Phosphate in the cytosol. Acyl-phosphate:glycerol-3-phosphate acyltransferase (C18:0), encoded by WP_084049617.1 or WP_084050735.1.
- 1-octadecanoyl-sn-glycerol 3-phosphate + Octadecanoyl-ACP (n-C18:0ACP) → Acyl carrier protein + 1,2-dioctadecanoyl-sn-glycerol 3-phosphate in the cytosol. 1-octadecanoyl-sn-glycerol 3-phosphate O-acyltransferase (n-C18:0) (EC 2.3.1.51), encoded by WP_084048040.1 or WP_084051017.1.
- CTP + H+ + 1,2-dioctadecanoyl-sn-glycerol 3-phosphate → CDP-1,2-dioctadecanoylglycerol + Diphosphate in the cytosol. CDP-diacylglycerol synthetase (n-C18:0) (EC 2.7.7.41), encoded by WP_084048787.1 or WP_084048849.1.
- CDP-1,2-dioctadecanoylglycerol + Glycerol 3-phosphate → CMP + H+ + Phosphatidylglycerophosphate (dioctadecanoyl, n-C18:0) in the cytosol. Phosphatidylglycerol synthase (n-C18:0) (EC 2.7.8.5), no gene assigned.
- CDP-1,2-dioctadecanoylglycerol + L-Serine → CMP + H+ + Phosphatidylserine (dioctadecanoyl, n-C18:0) in the cytosol. Phosphatidylserine syntase (n-C18:0) (EC 2.7.8.8), no gene assigned.
- H+ + Phosphatidylserine (dioctadecanoyl, n-C18:0) → CO2 + Phosphatidylethanolamine (dioctadecanoyl, n-C18:0) in the cytosol. Phosphatidylserine decarboxylase (n-C18:0) (EC 4.1.1.65), no gene assigned.
- H2O + Octadecanoyl-phosphate (n-C18:0) → 2 H+ + Octadecanoate (n-C18:0) + Phosphate in the cytosol. Acylphosphatase (C18:0), encoded by WP_084049642.1.
- 2-Acyl-sn-glycero-3-phosphoethanolamine (n-C18:0) + ATP + Octadecanoate (n-C18:0) → AMP + Phosphatidylethanolamine (dioctadecanoyl, n-C18:0) + Diphosphate in the cytosol. 2-acyl-glycerophospho-ethanolamine acyltransferase (n-C18:0) (EC 2.3.1.40), encoded by WP_084046579.1 or WP_084050488.1.
- 2-Acyl-sn-glycero-3-phosphoglycerol (n-C18:0) + ATP + Octadecanoate (n-C18:0) → AMP + Phosphatidylglycerol (dioctadecanoyl, n-C18:0) + Diphosphate in the cytosol. 2-acyl-glycerophospho-glycerol acyltransferase (n-C18:0), encoded by WP_084046579.1 or WP_084050488.1.
- H+ + Cis-octadec-11-enoyl-[acyl-carrier protein] (n-C18:1) + Phosphate → Acyl carrier protein + Octadecanoyl-phosphate (n-C18:1) in the cytosol. Acyl-(acyl carrier protein):phosphate acyltransferase (C18:1), encoded by WP_084049953.1.
- Glycerol 3-phosphate + Octadecanoyl-phosphate (n-C18:1) → 1-octadec-11-enoyl-sn-glycerol 3-phosphate + H+ + Phosphate in the cytosol. Acyl-phosphate:glycerol-3-phosphate acyltransferase (C18:1), encoded by WP_084049617.1 or WP_084050735.1.
- 1-octadec-11-enoyl-sn-glycerol 3-phosphate + Cis-octadec-11-enoyl-[acyl-carrier protein] (n-C18:1) → Acyl carrier protein + 1,2-dioctadec-11-enoyl-sn-glycerol 3-phosphate in the cytosol. 1-octadec-7-enoyl-sn-glycerol 3-phosphate O-acyltransferase (n-C18:1) (EC 2.3.1.51), encoded by WP_084048040.1 or WP_084051017.1.
- CTP + H+ + 1,2-dioctadec-11-enoyl-sn-glycerol 3-phosphate → CDP-1,2-dioctadec-11-enoylglycerol + Diphosphate in the cytosol. CDP-diacylglycerol synthetase (n-C18:1) (EC 2.7.7.41), encoded by WP_084048787.1 or WP_084048849.1.
- CDP-1,2-dioctadec-11-enoylglycerol + Glycerol 3-phosphate → CMP + H+ + Phosphatidylglycerophosphate (dioctadec-11-enoyl, n-C18:1) in the cytosol. Phosphatidylglycerol synthase (n-C18:1) (EC 2.7.8.5), no gene assigned.
- H2O + Octadecanoyl-phosphate (n-C18:1) → 2 H+ + Octadecenoate (n-C18:1) + Phosphate in the cytosol. Acylphosphatase (C18:1), encoded by WP_084049642.1.
- 2-Acyl-sn-glycero-3-phosphoethanolamine (n-C18:1) + ATP + Octadecenoate (n-C18:1) → AMP + Phosphatidylethanolamine (dioctadec-11-enoyl, n-C18:1) + Diphosphate in the cytosol. 2-acyl-glycerophospho-ethanolamine acyltransferase (n-C18:1), encoded by WP_084046579.1 or WP_084050488.1.
- 2-Acyl-sn-glycero-3-phosphoglycerol (n-C18:1) + ATP + Octadecenoate (n-C18:1) → AMP + Phosphatidylglycerol (dioctadec-11-enoyl, n-C18:1) + Diphosphate in the cytosol. 2-acyl-glycerophospho-glycerol acyltransferase (n-C18:1), encoded by WP_084046579.1 or WP_084050488.1.
- Acetol + H+ + Nicotinamide adenine dinucleotide - reduced → (R)-Propane-1,2-diol + Nicotinamide adenine dinucleotide in the cytosol. Aldose reductase (acetol), no gene assigned.
- 1,2-Diacyl-sn-glycerol (didodecanoyl, n-C12:0) + ATP → ADP + H+ + 1,2-didodecanoyl-sn-glycerol 3-phosphate in the cytosol. Diacylglycerol kinase (n-C12:0), encoded by WP_084048859.1 or WP_084050929.1.
- 1,2-Diacyl-sn-glycerol (ditetradecanoyl, n-C14:0) + ATP → ADP + H+ + 1,2-ditetradecanoyl-sn-glycerol 3-phosphate in the cytosol. Diacylglycerol kinase (n-C14:0), encoded by WP_084048859.1 or WP_084050929.1.
- 1,2-Diacyl-sn-glycerol (ditetradec-7-enoyl, n-C14:1) + ATP → ADP + H+ + 1,2-ditetradec-7-enoyl-sn-glycerol 3-phosphate in the cytosol. Diacylglycerol kinase (n-C14:1), encoded by WP_084048859.1 or WP_084050929.1.
- 1,2-Diacyl-sn-glycerol (dihexadecanoyl, n-C16:0) + ATP → ADP + H+ + 1,2-dihexadecanoyl-sn-glycerol 3-phosphate in the cytosol. Diacylglycerol kinase (n-C16:0) (EC 2.7.1.107), encoded by WP_084048859.1 or WP_084050929.1.
- 1,2-Diacyl-sn-glycerol (dihexadec-9-enoyl, n-C16:1) + ATP → ADP + H+ + 1,2-dihexadec-9-enoyl-sn-glycerol 3-phosphate in the cytosol. Diacylglycerol kinase (n-C16:1), encoded by WP_084048859.1 or WP_084050929.1.
- 1,2-Diacyl-sn-glycerol (dioctadecanoyl, n-C18:0) + ATP → ADP + H+ + 1,2-dioctadecanoyl-sn-glycerol 3-phosphate in the cytosol. Diacylglycerol kinase (n-C18:0), encoded by WP_084048859.1 or WP_084050929.1.
- 1,2-Diacyl-sn-glycerol (dioctadec-11-enoyl, n-C18:1) + ATP → ADP + H+ + 1,2-dioctadec-11-enoyl-sn-glycerol 3-phosphate in the cytosol. Diacylglycerol kinase (n-C18:1), encoded by WP_084048859.1 or WP_084050929.1.
- 2-Acyl-sn-glycero-3-phosphoethanolamine (n-C16:0) + H2O → Sn-Glycero-3-phosphoethanolamine + H+ + Hexadecanoate (n-C16:0) in the cytosol. Lysophospholipase L2 (2-acylglycerophosphoethanolamine, n-C16:0) (EC 3.1.1.5), encoded by WP_084048607.1.
- Sn-Glycero-3-phosphoethanolamine + H2O → Ethanolamine + Glycerol 3-phosphate + H+ in the cytosol. Glycerophosphodiester phosphodiesterase (Glycerophosphoethanolamine) (EC 3.1.4.46), encoded by WP_084048136.1 or WP_084051350.1.
- Glycerol 3-phosphate + Nicotinamide adenine dinucleotide ⇌ Dihydroxyacetone phosphate + H+ + Nicotinamide adenine dinucleotide - reduced in the cytosol. Glycerol-3-phosphate dehydrogenase (NAD) (EC 1.1.1.94), encoded by WP_084050286.1.
- Dihydroxyacetone phosphate + H+ + Nicotinamide adenine dinucleotide phosphate - reduced → Glycerol 3-phosphate + Nicotinamide adenine dinucleotide phosphate in the cytosol. Glycerol-3-phosphate dehydrogenase (NADP) (EC 1.1.1.94), encoded by WP_084050286.1.
- 2-Acyl-sn-glycero-3-phosphoethanolamine (n-C18:0) + H2O → Sn-Glycero-3-phosphoethanolamine + H+ + Octadecanoate (n-C18:0) in the cytosol. Lysophospholipase L2 (2-acylglycerophosphoethanolamine, n-C18:0) (EC 3.1.1.5), encoded by WP_084048607.1.
- 2-Acyl-sn-glycero-3-phosphoglycerol (n-C14:1) + H2O → Glycerophosphoglycerol + H+ + Tetradecenoate (n-C14:1) in the cytosol. Lysophospholipase L2 (2-acylglycerophosphoglycerol, n-C14:1), no gene assigned.
- Glycerophosphoglycerol + H2O → Glycerol + Glycerol 3-phosphate + H+ in the cytosol. Glycerophosphodiester phosphodiesterase (Glycerophosphoglycerol) (EC 3.1.4.46), encoded by WP_084051350.1.
- 2-Acyl-sn-glycero-3-phosphoglycerol (n-C16:1) + H2O → Glycerophosphoglycerol + H+ + Hexadecenoate (n-C16:1) in the cytosol. Lysophospholipase L2 (2-acylglycerophosphoglycerol, n-C16:1), no gene assigned.
- H2O + 1,2-didodecanoyl-sn-glycerol 3-phosphate → 1,2-Diacyl-sn-glycerol (didodecanoyl, n-C12:0) + Phosphate in the periplasm. Phosphatidate phosphatase (periplasmic, n-C12:0), no gene assigned.
- H2O + 1,2-ditetradecanoyl-sn-glycerol 3-phosphate → 1,2-Diacyl-sn-glycerol (ditetradecanoyl, n-C14:0) + Phosphate in the periplasm. Phosphatidate phosphatase (periplasmic, n-C14:0), no gene assigned.
- H2O + 1,2-ditetradec-7-enoyl-sn-glycerol 3-phosphate → 1,2-Diacyl-sn-glycerol (ditetradec-7-enoyl, n-C14:1) + Phosphate in the periplasm. Phosphatidate phosphatase (periplasmic, n-C14:1), no gene assigned.
- H2O + 1,2-dihexadec-9-enoyl-sn-glycerol 3-phosphate → 1,2-Diacyl-sn-glycerol (dihexadec-9-enoyl, n-C16:1) + Phosphate in the periplasm. Phosphatidate phosphatase (periplasmic, n-C16:1), no gene assigned.
- H2O + Phosphatidylglycerophosphate (didodecanoyl, n-C12:0) → Phosphatidylglycerol (didodecanoyl, n-C12:0) + Phosphate in the periplasm. Phosphatidylglycerol phosphate phosphatase (periplasm, n-C14:0) (EC 3.1.3.27), no gene assigned.
- H2O + Phosphatidylglycerol (didodecanoyl, n-C12:0) → 2-Acyl-sn-glycero-3-phosphoglycerol (n-C12:0) + Dodecanoate (n-C12:0) + H+ in the periplasm. Phospholipase A1 (phosphatidylglycerol, n-C12:0) (periplasm), no gene assigned.
- H2O + Phosphatidylglycerol (didodecanoyl, n-C12:0) → 1-Acyl-sn-glycero-3-phosphoglycerol (n-C12:0) + Dodecanoate (n-C12:0) + H+ in the periplasm. Phospholipase A2 (phosphatidylglycerol, n-C12:0) (periplasm), no gene assigned.
- 1-Acyl-sn-glycero-3-phosphoglycerol (n-C12:0) + H2O → Dodecanoate (n-C12:0) + Glycerophosphoglycerol + H+ in the periplasm. Lysophospholipase L1 (2-acylglycerophosphoglycerol, n-C12:0) (periplasm), no gene assigned.
- H2O + Phosphatidylglycerophosphate (ditetradec-7-enoyl, n-C14:1) → Phosphatidylglycerol (ditetradec-7-enoyl, n-C14:1) + Phosphate in the periplasm. Phosphatidylglycerol phosphate phosphatase (periplasm, n-C14:1), no gene assigned.
- H2O + Phosphatidylglycerol (ditetradec-7-enoyl, n-C14:1) → 2-Acyl-sn-glycero-3-phosphoglycerol (n-C14:1) + H+ + Tetradecenoate (n-C14:1) in the periplasm. Phospholipase A1 (phosphatidylglycerol, n-C14:1) (periplasm), no gene assigned.
- H2O + Phosphatidylglycerophosphate (dihexadec-9-enoyl, n-C16:1) → Phosphatidylglycerol (dihexadec-9-enoyl, n-C16:1) + Phosphate in the periplasm. Phosphatidylglycerol phosphate phosphatase (periplasm, n-C16:1) (EC 3.1.3.27), no gene assigned.
- H2O + Phosphatidylglycerol (dihexadec-9-enoyl, n-C16:1) → 2-Acyl-sn-glycero-3-phosphoglycerol (n-C16:1) + H+ + Hexadecenoate (n-C16:1) in the periplasm. Phospholipase A1 (phosphatidylglycerol, n-C16:1) (periplasm), no gene assigned.
- H2O + Phosphatidylglycerophosphate (dioctadecanoyl, n-C18:0) → Phosphatidylglycerol (dioctadecanoyl, n-C18:0) + Phosphate in the periplasm. Phosphatidylglycerol phosphate phosphatase (periplasm, n-C18:0) (EC 3.1.3.27), no gene assigned.
- 2 Phosphatidylglycerol (dioctadecanoyl, n-C18:0) ⇌ Cardiolipin (tetraoctadecanoyl, n-C18:0) + Glycerol in the periplasm. Cardiolipin synthase (periplasmic, n-C18:0), encoded by WP_084049356.1.
- Cardiolipin (tetraoctadecanoyl, n-C18:0) + H2O → H+ + 1,2-dioctadecanoyl-sn-glycerol 3-phosphate + Phosphatidylglycerol (dioctadecanoyl, n-C18:0) in the periplasm. Cardiolipin hydrolase (periplasm, n-C18:0), no gene assigned.
- H2O + 1,2-dioctadecanoyl-sn-glycerol 3-phosphate → 1,2-Diacyl-sn-glycerol (dioctadecanoyl, n-C18:0) + Phosphate in the periplasm. Phosphatidate phosphatase (periplasmic, n-C18:0), no gene assigned.
- H2O + 1,2-dioctadecanoyl-sn-glycerol 3-phosphate → 1-octadecanoyl-sn-glycerol 3-phosphate + H+ + Octadecanoate (n-C18:0) in the periplasm. Phospholipase A2 (phosphatidate, n-C18:0) (periplasm) (EC 3.1.1.4), no gene assigned.
- 1-octadecanoyl-sn-glycerol 3-phosphate + H2O → Glycerol 3-phosphate + H+ + Octadecanoate (n-C18:0) in the periplasm. Lysophospholipase L1 (2-acylglycerophosphotidate, n-C18:0) (periplasm) (EC 3.1.1.5), no gene assigned.
- H2O + Phosphatidylglycerol (dioctadecanoyl, n-C18:0) → 2-Acyl-sn-glycero-3-phosphoglycerol (n-C18:0) + H+ + Octadecanoate (n-C18:0) in the periplasm. Phospholipase A1 (phosphatidylglycerol, n-C18:0) (periplasm), no gene assigned.
- 2 Phosphatidylglycerol (dihexadecanoyl, n-C16:0) ⇌ Cardiolipin (tetrahexadecanoyl, n-C16:0) + Glycerol in the periplasm. Cardiolipin synthase (periplasmic, n-C16:0), encoded by WP_084049356.1.
- Cardiolipin (tetrahexadecanoyl, n-C16:0) + H2O → H+ + 1,2-dihexadecanoyl-sn-glycerol 3-phosphate + Phosphatidylglycerol (dihexadecanoyl, n-C16:0) in the periplasm. Cardiolipin hydrolase (periplasm, n-C16:0), no gene assigned.
- H2O + 1,2-dihexadecanoyl-sn-glycerol 3-phosphate → 1,2-Diacyl-sn-glycerol (dihexadecanoyl, n-C16:0) + Phosphate in the periplasm. Phosphatidate phosphatase (periplasmic, n-C16:0) (EC 3.1.3.4), no gene assigned.
- 2 Phosphatidylglycerol (dioctadec-11-enoyl, n-C18:1) ⇌ Cardiolipin (tetraoctadec-11-enoyl, n-C18:1) + Glycerol in the periplasm. Cardiolipin synthase (periplasmic, n-C18:1), encoded by WP_084049356.1.
- Cardiolipin (tetraoctadec-11-enoyl, n-C18:1) + H2O → H+ + 1,2-dioctadec-11-enoyl-sn-glycerol 3-phosphate + Phosphatidylglycerol (dioctadec-11-enoyl, n-C18:1) in the periplasm. Cardiolipin hydrolase (periplasm, n-C18:1), no gene assigned.
- H2O + 1,2-dioctadec-11-enoyl-sn-glycerol 3-phosphate → 1,2-Diacyl-sn-glycerol (dioctadec-11-enoyl, n-C18:1) + Phosphate in the periplasm. Phosphatidate phosphatase (periplasmic, n-C18:1), no gene assigned.
- H2O + 1,2-dioctadec-11-enoyl-sn-glycerol 3-phosphate → 1-octadec-11-enoyl-sn-glycerol 3-phosphate + H+ + Octadecenoate (n-C18:1) in the periplasm. Phospholipase A2 (phosphatidate, n-C18:1) (periplasm), no gene assigned.
- 1-octadec-11-enoyl-sn-glycerol 3-phosphate + H2O → Glycerol 3-phosphate + H+ + Octadecenoate (n-C18:1) in the periplasm. Lysophospholipase L1 (2-acylglycerophosphotidate, n-C18:1) (periplasm), no gene assigned.
- H2O + Phosphatidylglycerol (dioctadec-11-enoyl, n-C18:1) → 2-Acyl-sn-glycero-3-phosphoglycerol (n-C18:1) + H+ + Octadecenoate (n-C18:1) in the periplasm. Phospholipase A1 (phosphatidylglycerol, n-C18:1) (periplasm), no gene assigned.
- H2O + Phosphatidylglycerophosphate (dioctadec-11-enoyl, n-C18:1) → Phosphatidylglycerol (dioctadec-11-enoyl, n-C18:1) + Phosphate in the periplasm. Phosphatidylglycerol phosphate phosphatase (periplasm, n-C18:1) (EC 3.1.3.27), no gene assigned.
- H2O + Phosphatidylethanolamine (didodecanoyl, n-C12:0) → 2-Acyl-sn-glycero-3-phosphoethanolamine (n-C12:0) + Dodecanoate (n-C12:0) + H+ in the periplasm. Phospholipase A1 (phosphatidylethanolamine, n-C12:0) (periplasm), no gene assigned.
- H2O + Phosphatidylethanolamine (ditetradec-7-enoyl, n-C14:1) → 2-Acyl-sn-glycero-3-phosphoethanolamine (n-C14:1) + H+ + Tetradecenoate (n-C14:1) in the periplasm. Phospholipase A1 (phosphatidylethanolamine, n-C14:1) (periplasm), no gene assigned.
- H2O + Phosphatidylethanolamine (dihexadecanoyl, n-C16:0) → 2-Acyl-sn-glycero-3-phosphoethanolamine (n-C16:0) + H+ + Hexadecanoate (n-C16:0) in the periplasm. Phospholipase A1 (phosphatidylethanolamine, n-C16:0) (periplasm) (EC 3.1.1.32), no gene assigned.
- H2O + Phosphatidylethanolamine (dihexadec-9enoyl, n-C16:1) → 2-Acyl-sn-glycero-3-phosphoethanolamine (n-C16:1) + H+ + Hexadecenoate (n-C16:1) in the periplasm. Phospholipase A1 (phosphatidylethanolamine, n-C16:1) (periplasm), no gene assigned.
- H2O + Phosphatidylethanolamine (dioctadecanoyl, n-C18:0) → 2-Acyl-sn-glycero-3-phosphoethanolamine (n-C18:0) + H+ + Octadecanoate (n-C18:0) in the periplasm. Phospholipase A1 (phosphatidylethanolamine, n-C18:0) (periplasm) (EC 3.1.1.32), no gene assigned.
- H2O + Phosphatidylethanolamine (dioctadec-11-enoyl, n-C18:1) → 2-Acyl-sn-glycero-3-phosphoethanolamine (n-C18:1) + H+ + Octadecenoate (n-C18:1) in the periplasm. Phospholipase A1 (phosphatidylethanolamine, n-C18:1) (periplasm), no gene assigned.
- H2O + Phosphatidylglycerol (ditetradecanoyl, n-C14:0) → 2-Acyl-sn-glycero-3-phosphoglycerol (n-C14:0) + H+ + Tetradecanoate (n-C14:0) in the periplasm. Phospholipase A1 (phosphatidylglycerol, n-C14:0) (periplasm), no gene assigned.
- H2O + Phosphatidylethanolamine (ditetradecanoyl, n-C14:0) → 1-Acyl-sn-glycero-3-phosphoethanolamine (n-C14:0) + H+ + Tetradecanoate (n-C14:0) in the periplasm. Phospholipase A2 (phosphatidylethanolamine, n-C14:0) (periplasm), no gene assigned.
- 1-Acyl-sn-glycero-3-phosphoethanolamine (n-C14:0) + H2O → Sn-Glycero-3-phosphoethanolamine + H+ + Tetradecanoate (n-C14:0) in the periplasm. Lysophospholipase L1 (2-acylglycerophosphoethanolamine, n-C14:0) (periplasm), no gene assigned.
- 5 H+ + 3 Nicotinamide adenine dinucleotide - reduced + Sulfite → 3 H2O + Hydrogen sulfide + 3 Nicotinamide adenine dinucleotide in the cytosol. Sulfite reductase, no gene assigned.

Genes: WP_084046579.1, WP_084050488.1, WP_084049953.1, WP_084048040.1, WP_084051017.1, WP_084049617.1, WP_084050735.1, WP_084049642.1, WP_084049356.1, WP_084048859.1, WP_084050929.1, WP_084048787.1, WP_084048849.1, WP_084050286.1, WP_084048136.1, WP_084051350.1, WP_084048607.1